A KEGG organism pathway
Organism: Enterococcus avium (Prokaryotes > Bacteria > Bacilli > Enterococcus)
Projected from a reference pathway through KEGG orthologs, so not all of it need apply to this organism.

## Reaction sequence 1
1) Chorismate => Anthranilate. Chorismate + Ammonia <=> Anthranilate + Pyruvate + H2O (R00985, EC 4.1.3.27). Catalysed by anthranilate synthase component I: trpE (EH197_01815); anthranilate synthase component II: EH197_01820. Alternatively: Chorismate + L-Glutamine <=> Anthranilate + Pyruvate + L-Glutamate (R00986, EC 4.1.3.27). Catalysed by anthranilate synthase component I: trpE; anthranilate synthase component II: EH197_01820.
2) Anthranilate <=> N-(5-Phospho-D-ribosyl)anthranilate. N-(5-Phospho-D-ribosyl)anthranilate + Diphosphate <=> Anthranilate + 5-Phospho-alpha-D-ribose 1-diphosphate (R01073, EC 2.4.2.18). Catalysed by anthranilate phosphoribosyltransferase: trpD (EH197_01825).
3) N-(5-Phospho-D-ribosyl)anthranilate <=> 1-(2-Carboxyphenylamino)-1-deoxy-D-ribulose 5-phosphate (R03509, EC 5.3.1.24). Catalysed by phosphoribosylanthranilate isomerase: EH197_01835.
4) 1-(2-Carboxyphenylamino)-1-deoxy-D-ribulose 5-phosphate <=> Indoleglycerol phosphate. 1-(2-Carboxyphenylamino)-1-deoxy-D-ribulose 5-phosphate <=> Indoleglycerol phosphate + CO2 + H2O (R03508, EC 4.1.1.48). Catalysed by indole-3-glycerol phosphate synthase: trpC (EH197_01830).
5) Indoleglycerol phosphate <=> L-Tryptophan. L-Serine + Indoleglycerol phosphate <=> L-Tryptophan + D-Glyceraldehyde 3-phosphate + H2O (R02722, EC 4.2.1.20). Catalysed by tryptophan synthase alpha chain: EH197_01845, EH197_06690; tryptophan synthase beta chain: trpB (EH197_01840).

## Reaction sequence 2 (genes listed for only part of it)
1) Phosphoenolpyruvate + D-Erythrose 4-phosphate => 2-Dehydro-3-deoxy-D-arabino-heptonate 7-phosphate. Phosphoenolpyruvate + D-Erythrose 4-phosphate + H2O <=> 2-Dehydro-3-deoxy-D-arabino-heptonate 7-phosphate + Orthophosphate (R01826, EC 2.5.1.54). Catalysed by 3-deoxy-7-phosphoheptulonate synthase: aroF (EH197_15445).
2) 2-Dehydro-3-deoxy-D-arabino-heptonate 7-phosphate => 3-Dehydroquinate. 2-Dehydro-3-deoxy-D-arabino-heptonate 7-phosphate <=> 3-Dehydroquinate + Orthophosphate (R03083, EC 4.2.3.4). Catalysed by 3-dehydroquinate synthase: EH197_15450.
3) 3-Dehydroquinate <=> 3-Dehydroshikimate. 3-Dehydroquinate <=> 3-Dehydroshikimate + H2O (R03084, EC 4.2.1.10). Catalysed by 3-dehydroquinate dehydratase I: EH197_11330, aroD (EH197_17040).
4) 3-Dehydroshikimate <=> Shikimate. Reaction R02413. No gene is listed for this step.
5) Shikimate => Shikimate 3-phosphate. ATP + Shikimate <=> ADP + Shikimate 3-phosphate (R02412, EC 2.7.1.71). Catalysed by shikimate kinase: EH197_15470.
6) Shikimate 3-phosphate <=> 5-O-(1-Carboxyvinyl)-3-phosphoshikimate. Phosphoenolpyruvate + Shikimate 3-phosphate <=> Orthophosphate + 5-O-(1-Carboxyvinyl)-3-phosphoshikimate (R03460, EC 2.5.1.19). Catalysed by 3-phosphoshikimate 1-carboxyvinyltransferase: aroA (EH197_15465).
7) 5-O-(1-Carboxyvinyl)-3-phosphoshikimate => Chorismate. 5-O-(1-Carboxyvinyl)-3-phosphoshikimate <=> Chorismate + Orthophosphate (R01714, EC 4.2.3.5). Catalysed by chorismate synthase: EH197_15455.

## Further reactions
Prephenate => Phenylpyruvate. Prephenate <=> Phenylpyruvate + H2O + CO2 (R01373, EC 4.2.1.51). Catalysed by prephenate dehydratase: pheA (EH197_15475).
Phenylpyruvate <=> L-Phenylalanine. L-Phenylalanine + 2-Oxoglutarate <=> Phenylpyruvate + L-Glutamate (R00694, EC 2.6.1.9). Catalysed by histidinol-phosphate aminotransferase: EH197_10940.
Prephenate <=> 3-(4-Hydroxyphenyl)pyruvate. Prephenate + NAD+ <=> 3-(4-Hydroxyphenyl)pyruvate + CO2 + NADH + H+ (R01728, EC 1.3.1.12). Catalysed by prephenate dehydrogenase: EH197_15460.
3-(4-Hydroxyphenyl)pyruvate <=> L-Tyrosine. L-Tyrosine + 2-Oxoglutarate <=> 3-(4-Hydroxyphenyl)pyruvate + L-Glutamate (R00734, EC 2.6.1.9). Catalysed by histidinol-phosphate aminotransferase: EH197_10940.
L-Arogenate => L-Phenylalanine. L-Arogenate <=> L-Phenylalanine + H2O + CO2 (R00691, EC 4.2.1.51). Catalysed by prephenate dehydratase: pheA.
Indoleglycerol phosphate <=> Indole. Indoleglycerol phosphate <=> Indole + D-Glyceraldehyde 3-phosphate (R02340, EC 4.2.1.20). Catalysed by tryptophan synthase alpha chain: EH197_01845, EH197_06690; tryptophan synthase beta chain: trpB.
Indole => L-Tryptophan. L-Serine + Indole <=> L-Tryptophan + H2O (R00674, EC 4.2.1.20). Catalysed by tryptophan synthase alpha chain: EH197_01845, EH197_06690; tryptophan synthase beta chain: trpB.

Name of this pathway: Phenylalanine, tyrosine and tryptophan biosynthesis - Enterococcus avium
KEGG pathway eav00400
Class: Metabolism > Amino acid metabolism

## Modules complete in this genome
Tryptophan biosynthesis, chorismate => tryptophan (M00023)
